# Phvul.009G025400 targets

Organism: Phaseolus vulgaris
Source: PlantRegMap
Method: promoter scan with the factor's binding motif, no further support

Genes with the motif in their promoter (161):
Phvul.001G006800, Phvul.001G033800, Phvul.001G049900, Phvul.001G052200, Phvul.001G062800, Phvul.001G103700, Phvul.001G111200, Phvul.001G118800, Phvul.001G127800, Phvul.001G129700, Phvul.001G183400, Phvul.001G187500, Phvul.001G191700, Phvul.001G191800, Phvul.001G214700, Phvul.001G230900, Phvul.001G232400, Phvul.001G236100, Phvul.001G241400, Phvul.001G248100, Phvul.002G004400, Phvul.002G004500, Phvul.002G021900, Phvul.002G027300, Phvul.002G030000,
Phvul.002G041500, Phvul.002G052200, Phvul.002G054800, Phvul.002G067600, Phvul.002G070000, Phvul.002G070100, Phvul.002G102500, Phvul.002G102600, Phvul.002G112200, Phvul.002G122700, Phvul.002G125900, Phvul.002G137600, Phvul.002G152900, Phvul.002G227100, Phvul.002G243500, Phvul.002G250000, Phvul.002G270500, Phvul.002G274700, Phvul.003G006300, Phvul.003G023200, Phvul.003G074100, Phvul.003G093800, Phvul.003G106200, Phvul.003G135500, Phvul.003G177600,
Phvul.003G219700, Phvul.003G225500, Phvul.003G267000, Phvul.004G028100, Phvul.004G042000, Phvul.004G042200, Phvul.004G051400, Phvul.004G066900, Phvul.004G071200, Phvul.004G120100, Phvul.004G167000, Phvul.004G167700, Phvul.004G167900, Phvul.004G168000, Phvul.004G168600, Phvul.004G174900, Phvul.005G027300, Phvul.005G053800, Phvul.005G055200, Phvul.005G080800, Phvul.005G089700, Phvul.005G093000, Phvul.005G098200, Phvul.005G098300, Phvul.005G139700,
Phvul.005G142600, Phvul.005G147500, Phvul.005G147700, Phvul.005G160500, Phvul.005G166800, Phvul.005G169800, Phvul.006G003800, Phvul.006G009400, Phvul.006G015600, Phvul.006G016900, Phvul.006G033900, Phvul.006G039200, Phvul.006G055300, Phvul.006G075800, Phvul.006G076000, Phvul.006G082900, Phvul.006G102500, Phvul.006G108400, Phvul.006G131000, Phvul.006G146900, Phvul.006G180100, Phvul.006G215000, Phvul.007G021900, Phvul.007G023500, Phvul.007G027700,
Phvul.007G035600, Phvul.007G071300, Phvul.007G087600, Phvul.007G087700, Phvul.007G087800, Phvul.007G092900, Phvul.007G126800, Phvul.007G148400, Phvul.007G149500, Phvul.007G192200, Phvul.007G194800, Phvul.007G220500, Phvul.007G223600, Phvul.008G034200, Phvul.008G041400, Phvul.008G047500, Phvul.008G052800, Phvul.008G067800, Phvul.008G072000, Phvul.008G127300, Phvul.008G141400, Phvul.008G152600, Phvul.008G163400, Phvul.008G166200, Phvul.008G166400,
Phvul.008G182200, Phvul.008G183900, Phvul.008G194100, Phvul.008G196300, Phvul.008G207500, Phvul.008G207600, Phvul.008G209700, Phvul.008G211700, Phvul.008G250800, Phvul.009G011700, Phvul.009G020800, Phvul.009G032600, Phvul.009G033100, Phvul.009G067600, Phvul.009G079700, Phvul.009G129300, Phvul.009G136600, Phvul.009G167800, Phvul.009G192800, Phvul.009G210800, Phvul.009G224600, Phvul.009G244500, Phvul.009G263300, Phvul.010G035500, Phvul.010G042400,
Phvul.010G079000, Phvul.010G132600, Phvul.010G157900, Phvul.011G009000, Phvul.011G042200, Phvul.011G080300, Phvul.011G082000, Phvul.011G123700, Phvul.011G207200, Phvul.011G211800, Phvul.L005100
